Protein homeostasis > ubiquitin-proteasome system > ubiquitin-fold protein deconjugation > ubiquitin deconjugation > UBP deubiquitinase activities > deubiquitinase (UBP26)
Amborella trichopoda, MapMan bin assignment (PLAZA 5.0)

Identifier: 19.2.3.1.1.11
Parent bin: Protein homeostasis > ubiquitin-proteasome system > ubiquitin-fold protein deconjugation > ubiquitin deconjugation > UBP deubiquitinase activities

Genes assigned to this bin (1):
- ATR0006G074
